Galactose metabolism in Chitinophaga ginsengisegetis

Class: Carbohydrate metabolism. Proteins placed by automatic annotation (unreviewed entries).

Member: UDP-glucose--hexose-1-phosphate uridylyltransferase (EC 2.7.7.12). Genes: SAMN05660461_1603 (A0A1T5NHA2)
  alpha-D-galactose 1-phosphate + UDP-alpha-D-glucose = alpha-D-glucose 1-phosphate + UDP-alpha-D-galactose [RHEA:13989]
Member: UDP-glucose 4-epimerase (EC 5.1.3.2). Genes: SAMN05660461_2526 (A0A1T5NQ24)
  UDP-alpha-D-glucose = UDP-alpha-D-galactose [RHEA:22168]
